# Streptomycin biosynthesis - Pseudomonas frederiksbergensis
KEGG pathway pfk00521
Organism: Pseudomonas frederiksbergensis (Prokaryotes > Bacteria > other Gammaproteobacteria > Pseudomonas)
The steps and any description are KEGG's general ones. This genome's genes are matched to them by orthology.
Class: Metabolism > Biosynthesis of other secondary metabolites

dTDP-L-Rha biosynthesis, Glc-1P => dTDP-L-Rha (module M00793, complete in this genome)
(1) D-Glucose 1-phosphate => dTDP-glucose. dTTP + D-Glucose 1-phosphate <=> Diphosphate + dTDP-glucose (R02328, EC 2.7.7.24). Catalysed by glucose-1-phosphate thymidylyltransferase: PFAS1_19990.
(2) dTDP-glucose => dTDP-4-oxo-6-deoxy-D-glucose. dTDP-glucose <=> dTDP-4-oxo-6-deoxy-D-glucose + H2O (R06513, EC 4.2.1.46). Catalysed by dTDP-glucose 4,6-dehydratase: PFAS1_19925, PFAS1_20000.
(3) dTDP-4-oxo-6-deoxy-D-glucose <=> dTDP-4-dehydro-beta-L-rhamnose (R06514, EC 5.1.3.13). Catalysed by dTDP-4-dehydrorhamnose 3,5-epimerase: PFAS1_09770, PFAS1_19985.
(4) dTDP-4-dehydro-beta-L-rhamnose => dTDP-L-rhamnose. dTDP-L-rhamnose + NADP+ <=> dTDP-4-dehydro-beta-L-rhamnose + NADPH + H+ (R02777, EC 1.1.1.133). Catalysed by dTDP-4-dehydrorhamnose reductase: PFAS1_14575, PFAS1_19930, PFAS1_19995.

Further reactions
D-Glucose 1-phosphate <=> D-Glucose 6-phosphate (R08639, EC 5.4.2.2). Catalysed by phosphoglucomutase: PFAS1_26445; phosphomannomutase / phosphoglucomutase: PFAS1_11925, PFAS1_19940.
1D-myo-Inositol 3-phosphate => myo-Inositol. 1D-myo-Inositol 3-phosphate + H2O <=> myo-Inositol + Orthophosphate (R01187, EC 3.1.3.25). Catalysed by myo-inositol-1(or 4)-monophosphatase: PFAS1_06100.
myo-Inositol => 2,4,6/3,5-Pentahydroxycyclohexanone. myo-Inositol + NAD+ <=> 2,4,6/3,5-Pentahydroxycyclohexanone + NADH + H+ (R01183, EC 1.1.1.18). Catalysed by myo-inositol 2-dehydrogenase / D-chiro-inositol 1-dehydrogenase: PFAS1_22580.
D-Glucose => D-Glucose 6-phosphate. ATP + D-Glucose <=> ADP + D-Glucose 6-phosphate (R00299, EC 2.7.1.2). Catalysed by glucokinase: PFAS1_04815.

Modules complete in this genome
dTDP-L-Rha biosynthesis, Glc-1P => dTDP-L-Rha (M00793)
